Gluconeogenesis in Planococcus donghaensis

Class: Carbohydrate biosynthesis. Proteins placed by automatic annotation (unreviewed entries).

Member: fructose-bisphosphatase (EC 3.1.3.11). Genes: fbp (BCM40_08480, A0A1C7EI47)
  beta-D-fructose 1,6-bisphosphate + H2O = beta-D-fructose 6-phosphate + phosphate [RHEA:11064]
Member: glucose-6-phosphate isomerase (EC 5.3.1.9). Genes: pgi (BCM40_12150, A0A1C7EL06)
  alpha-D-glucose 6-phosphate = beta-D-fructose 6-phosphate [RHEA:11816]
Member: triose-phosphate isomerase (EC 5.3.1.1). Genes: tpiA (BCM40_10960, A0A1C7EKJ5)
  D-glyceraldehyde 3-phosphate = dihydroxyacetone phosphate [RHEA:18585]
Member: phosphoenolpyruvate carboxykinase (ATP) (EC 4.1.1.49). Genes: pckA (BCM40_10375, A0A1C7EI83)
  oxaloacetate + ATP = phosphoenolpyruvate + ADP + CO2 [RHEA:18617]
Member: L-serine ammonia-lyase (EC 4.3.1.17). Genes: BCM40_05595 (A0A1C7EGC3)
  L-serine = pyruvate + NH4(+) [RHEA:19169]
